Vibrio anguillarum VIB 93

Carbohydrate-active enzymes of this genome, by CAZy family (locus or protein name [GenBank protein]).
Taxonomy ID: 55601
Lineage: cellular organisms; Bacteria; Pseudomonadati; Pseudomonadota; Gammaproteobacteria; Vibrionales; Vibrionaceae; Vibrio
Glycoside Hydrolases (GH) in 36 proteins; GlycosylTransferases (GT) in 30 proteins; Carbohydrate Esterases (CE) in 3 proteins; Auxiliary Activitys (AA) in 1 proteins; Carbohydrate-Binding Modules (CBM) in 19 proteins

GH1
  AA406_07525 [AQM10661.1]
GH2
  AA406_00420 (LacZ) [AQM08176.1]
GH3
  AA406_11315 [AQM10220.1]
  AA406_15370 [AQM11049.1]
GH9
  AA406_11815 [AQM10312.1]
GH13
  AA406_16385 [AQM11241.1]
  AA406_16535 [AQM11267.1]
  AA406_09550 [AQM09881.1]
  AA406_10455 [AQM10054.1]
GH18+CBM5
  AA406_16235 [AQM11211.1]
GH19+CBM5
  AA406_10990 [AQM10155.1]
GH20
  AA406_04465 [AQM08934.1]
  AA406_11825 [AQM10314.1]
GH23
  AA406_11280 [AQM10213.1]
  AA406_12810 [AQM10491.1]
  AA406_10655 [AQM10092.1]
GH23+CBM50+CBM50+CBM50
  AA406_04390 [AQM08920.1]
GH32
  AA406_07185 [AQM09431.1]
GH36
  AA406_08780 [AQM09733.1]
GH73
  AA406_04580 [AQM08956.1]
GH77
  AA406_15535 [AQM11078.1]
GH94
  AA406_11830 [AQM10315.1]
GH102
  AA406_04035 [AQM08853.1]
GH103
  AA406_09605 [AQM09890.1]
GH108
  AA406_17560 [AQM11457.1]
GH133
  AA406_16370 [AQM11238.1]
GHnc
  AA406_16060 [AQM11178.1]
  AA406_07975 [AQM09580.1]
GT1
  AA406_03265 [AQM08707.1]
GT2
  AA406_01890 [AQM08444.1]
  AA406_01930 [AQM08452.1]
  AA406_10400 [AQM10043.1]
  AA406_01925 [AQM08451.1]
  AA406_14570 [AQM10896.1]
  AA406_05820 [AQM10647.1]
  AA406_01735 [AQM08416.1]
  AA406_01915 [AQM08449.1]
  AA406_01750 [AQM08419.1]
GT4
  AA406_02005 [AQM08467.1]
  AA406_02020 [AQM08470.1]
  AA406_10385 [AQM10040.1]
GT4+CE4
  AA406_01795 [AQM08427.1]
GT5
  AA406_08935 [AQM09763.1]
GT9
  AA406_01785 [AQM10622.1]
  AA406_01740 [AQM08417.1]
  AA406_01730 [AQM08415.1]
GT19
  AA406_04345 [AQM08913.1]
GT26
  AA406_10360 [AQM10035.1]
GT28
  AA406_03665 [AQM08784.1]
GT30
  AA406_01770 [AQM08423.1]
GT32
  AA406_01775 [AQM08424.1]
GT35
  AA406_15540 [AQM11079.1]
GT44
  AA406_14575 [AQM10897.1]
GT51
  AA406_02510 [AQM08564.1]
  AA406_11895 [AQM10328.1]
GT119
  AA406_03660 [AQM08783.1]
  AA406_10275 [AQM10018.1]
GT121
  AA406_01790 [AQM08426.1]
CE9
  AA406_10075 [AQM09980.1]
CE11
  AA406_03690 [AQM08789.1]
AA10+CBM5
  AA406_15260 [AQM11028.1]
CBM4+GH9
  AA406_09910 [AQM09948.1]
CBM5
  AA406_00085 [AQM08115.1]
CBM5+CBM73+GH18
  AA406_09590 [AQM09887.1]
CBM5+GH18
  AA406_14065 [AQM10800.1]
CBM34+GH13
  AA406_17180 [AQM11392.1]
CBM41+CBM48+GH13+GH13
  AA406_06885 [AQM09374.1]
CBM48+GH13
  AA406_16355 [AQM11235.1]
  AA406_15530 [AQM11077.1]
CBM50
  AA406_12235 [AQM10689.1]
  AA406_00710 [AQM08229.1]
CBM50+CBM50+CBM50
  AA406_13345 [AQM10585.1]
CBM69
  AA406_17150 [AQM11386.1]
CBM73+GH18
  AA406_01640 [AQM08398.1]